# Protein homeostasis > ubiquitin-proteasome system > ubiquitin-fold protein conjugation > Cullin-based ubiquitylation complexes > CUL3-BTB E3 ubiquitin ligase complexes > BTB/POZ substrate adaptor activities > substate adaptor (FBL)

Organism: Oropetium thomaeum
Source: MapMan bin assignment (PLAZA 5.0)

Genes assigned to this bin (1):
- Ot_Chr3_g10052

Identifier: 19.2.2.8.2.2.3
Parent bin: Protein homeostasis > ubiquitin-proteasome system > ubiquitin-fold protein conjugation > Cullin-based ubiquitylation complexes > CUL3-BTB E3 ubiquitin ligase complexes > BTB/POZ substrate adaptor activities
